L-asparagine biosynthesis in Dendroctonus ponderosae

Class: Amino-acid biosynthesis. Proteins placed by automatic annotation (unreviewed entries).

Sub-pathway: L-asparagine from L-aspartate (L-Gln route)
Step 1 of 1: asparagine synthase (glutamine-hydrolyzing) (EC 6.3.5.4). Genes: J3JXG4
  L-aspartate + L-glutamine + ATP + H2O = L-asparagine + L-glutamate + AMP + diphosphate + H(+) [RHEA:12228]

Not placed at a step:
Other members. Genes: J3JT65
